Organism: Leptospira gomenensis. Proteins placed by automatic annotation (unreviewed entries).

Sub-pathway: IMP from hypoxanthine
Step 1 of 1: hypoxanthine phosphoribosyltransferase (EC 2.4.2.8). Genes: hpt (EHQ17_17720, A0A5F1Y5G9)
  IMP + diphosphate = hypoxanthine + 5-phospho-alpha-D-ribose 1-diphosphate [RHEA:17973]
  GMP + diphosphate = guanine + 5-phospho-alpha-D-ribose 1-diphosphate [RHEA:25424]

Pathway: IMP biosynthesis via salvage pathway (purine metabolism) in Leptospira gomenensis.
